Phospholipid metabolism in Callaeas wilsoni

Class: Lipid metabolism. Proteins placed by automatic annotation (unreviewed entries).

Member: phosphatidate phosphatase (EC 3.1.3.4); diacylglycerol diphosphate phosphatase (EC 3.6.1.75); 2-lysophosphatidate phosphatase (EC 3.1.3.106). Genes: Plpp1 (CALWIL_R02235, A0A7L4LKX3)
  a 1,2-diacyl-sn-glycero-3-phosphate + H2O = a 1,2-diacyl-sn-glycerol + phosphate [RHEA:27429]
  1,2-dihexadecanoyl-sn-glycero-3-phosphate + H2O = 1,2-dihexadecanoyl-sn-glycerol + phosphate [RHEA:43236]
  a monoacyl-sn-glycero-3-phosphate + H2O = a monoacylglycerol + phosphate [RHEA:46736]
  (9Z)-octadecenoyl-sn-glycero-3-phosphate + H2O = (9Z-octadecenoyl)-glycerol + phosphate [RHEA:50884]
  an N-acylsphing-4-enine 1-phosphate + H2O = an N-acylsphing-4-enine + phosphate [RHEA:33743]
  1,2-di-(9Z-octadecenoyl)-sn-glycero-3-phosphate + H2O = 1,2-di-(9Z-octadecenoyl)-sn-glycerol + phosphate [RHEA:43244]
  N-(9Z-octadecenoyl)-ethanolamine phosphate + H2O = N-(9Z-octadecenoyl) ethanolamine + phosphate [RHEA:62160]
  sphing-4-enine 1-phosphate + H2O = sphing-4-enine + phosphate [RHEA:27518]
  N-(octanoyl)-sphing-4-enine-1-phosphate + H2O = N-octanoylsphing-4-enine + phosphate [RHEA:62040]
  a 1,2-diacyl-sn-glycerol 3-diphosphate + H2O = a 1,2-diacyl-sn-glycero-3-phosphate + phosphate + H(+) [RHEA:27449]
  1-(9Z-octadecenoyl)-sn-glycero-3-phosphate + H2O = 1-(9Z-octadecenoyl)-sn-glycerol + phosphate [RHEA:39835]
  1-hexadecanoyl-2-(9Z-octadecenoyl)-sn-glycero-3-phosphate + H2O = 1-hexadecanoyl-2-(9Z-octadecenoyl)-sn-glycerol + phosphate [RHEA:41255]
  a 1-acyl-sn-glycero-3-phosphate + H2O = a 1-acyl-sn-glycerol + phosphate [RHEA:33155]
Other members. Genes: Plpp4 (CALWIL_R10985, A0A7L4KI68), Lpcat1 (CALWIL_R01282, A0A7L4L9I6), Plpp5 (CALWIL_R02032, A0A7L4LLJ6)
